Isopentenyl diphosphate biosynthesis via DXP pathway in Cylindrospermopsis curvispora GIHE-G1

Class: Isoprenoid biosynthesis. Proteins placed by automatic annotation (unreviewed entries).

Sub-pathway: isopentenyl diphosphate from 1-deoxy-D-xylulose 5-phosphate
Step 1 of 6: 1-deoxy-D-xylulose-5-phosphate reductoisomerase (EC 1.1.1.267). Genes: dxr (IAR63_15090, A0A7H0EZD3)
  2-C-methyl-D-erythritol 4-phosphate + NADP(+) = 1-deoxy-D-xylulose 5-phosphate + NADPH + H(+) [RHEA:13717]
Step 2 of 6: 2-C-methyl-D-erythritol 4-phosphate cytidylyltransferase (EC 2.7.7.60). Genes: ispD (IAR63_01435, A0A7H0F1A0)
  2-C-methyl-D-erythritol 4-phosphate + CTP + H(+) = 4-CDP-2-C-methyl-D-erythritol + diphosphate [RHEA:13429]
Step 3 of 6: 4-(cytidine 5'-diphospho)-2-C-methyl-D-erythritol kinase (EC 2.7.1.148). Genes: ispE (IAR63_03790, A0A7H0F2D4)
  4-CDP-2-C-methyl-D-erythritol + ATP = 4-CDP-2-C-methyl-D-erythritol 2-phosphate + ADP + H(+) [RHEA:18437]
Step 4 of 6: 2-C-methyl-D-erythritol 2,4-cyclodiphosphate synthase (EC 4.6.1.12). Genes: ispF (IAR63_03840, A0A7H0F2E2)
  4-CDP-2-C-methyl-D-erythritol 2-phosphate = 2-C-methyl-D-erythritol 2,4-cyclic diphosphate + CMP [RHEA:23864]
Step 5 of 6: (E)-4-hydroxy-3-methylbut-2-enyl-diphosphate synthase (ferredoxin) (EC 1.17.7.1). Genes: ispG (IAR63_15735, A0A7H0EZQ1)
  (2E)-4-hydroxy-3-methylbut-2-enyl diphosphate + 2 oxidized [2Fe-2S]-[ferredoxin] + H2O = 2-C-methyl-D-erythritol 2,4-cyclic diphosphate + 2 reduced [2Fe-2S]-[ferredoxin] + H(+) [RHEA:26119]
Step 6 of 6: 4-hydroxy-3-methylbut-2-enyl diphosphate reductase (EC 1.17.7.4). Genes: ispH (IAR63_12025, A0A7H0EXW0)
  dimethylallyl diphosphate + 2 oxidized [2Fe-2S]-[ferredoxin] + H2O = (2E)-4-hydroxy-3-methylbut-2-enyl diphosphate + 2 reduced [2Fe-2S]-[ferredoxin] + 2 H(+) [RHEA:24825]
  isopentenyl diphosphate + 2 oxidized [2Fe-2S]-[ferredoxin] + H2O = (2E)-4-hydroxy-3-methylbut-2-enyl diphosphate + 2 reduced [2Fe-2S]-[ferredoxin] + 2 H(+) [RHEA:24488]
